Organism: Oryza sativa ssp. japonica
Source: MapMan bin assignment (PLAZA 5.0)

Genes assigned to this bin (4):
- LOC4333310 (MOB kinase activator-like 1A)
- LOC107276427 (MOB kinase activator-like 1A)
- LOC4348552 (MOB kinase activator-like 1A)
- LOC4333086 (MOB kinase activator-like 1A)

MapMan bin: Multi-process regulation > RAM (Regulation of Ace2 and Morphogenesis) signalling > NDR-activator component (MOB1/2)
Identifier: 27.12.2
Parent bin: Multi-process regulation > RAM (Regulation of Ace2 and Morphogenesis) signalling
